Organism: Inmirania thermothiophila. Proteins placed by automatic annotation (unreviewed entries).

Sub-pathway: L-threonine from L-aspartate
Step 1 of 5: aspartate kinase (EC 2.7.2.4). Genes: EDC57_2526 (A0A3N1XUA5)
  L-aspartate + ATP = 4-phospho-L-aspartate + ADP [RHEA:23776]
Step 2 of 5: aspartate-semialdehyde dehydrogenase (EC 1.2.1.11). Genes: asd (EDC57_2053, A0A3N1Y1Z5)
  L-aspartate 4-semialdehyde + phosphate + NADP(+) = 4-phospho-L-aspartate + NADPH + H(+) [RHEA:24284]
Step 3 of 5: homoserine dehydrogenase (EC 1.1.1.3). Genes: EDC57_1299 (A0A3N1Y0S1)
  L-homoserine + NAD(+) = L-aspartate 4-semialdehyde + NADH + H(+) [RHEA:15757]
Step 4 of 5: homoserine kinase (EC 2.7.1.39). Genes: thrB (EDC57_0174, A0A3N1Y6Y5)
  L-homoserine + ATP = O-phospho-L-homoserine + ADP + H(+) [RHEA:13985]
Step 5 of 5: threonine synthase (EC 4.2.3.1). Genes: EDC57_1300 (A0A3N1XZW0)
  O-phospho-L-homoserine + H2O = L-threonine + phosphate [RHEA:10840]

Pathway: L-threonine biosynthesis (amino-acid biosynthesis) in Inmirania thermothiophila.
